Pathway: Xylene degradation - Vibrio japonicus
KEGG pathway vjp00622
Organism: Vibrio japonicus (Prokaryotes > Bacteria > other Gammaproteobacteria > Vibrio)
The steps and any description are KEGG's general ones. This genome's genes are matched to them by orthology.
Class: Metabolism > Xenobiotics biodegradation and metabolism

## Benzoate degradation, benzoate => catechol / methylbenzoate => methylcatechol (module M00551, complete in this genome)
1. Benzoate => (1R,6S)-1,6-Dihydroxycyclohexa-2,4-diene-1-carboxylate. Benzoate + NADH + H+ + Oxygen <=> (1R,6S)-1,6-Dihydroxycyclohexa-2,4-diene-1-carboxylate + NAD+ (R05621, EC 1.14.12.10). Catalysed by benzoate/toluate 1,2-dioxygenase subunit alpha: NP165_16965; benzoate/toluate 1,2-dioxygenase subunit beta: benB (NP165_16970); benzoate/toluate 1,2-dioxygenase reductase component: benC (NP165_16975).
2. (1R,6S)-1,6-Dihydroxycyclohexa-2,4-diene-1-carboxylate => Catechol. (1R,6S)-1,6-Dihydroxycyclohexa-2,4-diene-1-carboxylate + NAD+ <=> Catechol + NADH + CO2 + H+ (R00813, EC 1.3.1.25). Catalysed by dihydroxycyclohexadiene carboxylate dehydrogenase: benD (NP165_16980).
3. New starting compound: Toluate => cis-1,2-Dihydroxy-4-methylcyclohexa-3,5-diene-1-carboxylate. Toluate + Oxygen + NADH + H+ <=> cis-1,2-Dihydroxy-4-methylcyclohexa-3,5-diene-1-carboxylate + NAD+ (R05290, EC 1.14.12.-). Catalysed by benzoate/toluate 1,2-dioxygenase subunit alpha: NP165_16965; benzoate/toluate 1,2-dioxygenase subunit beta: benB; benzoate/toluate 1,2-dioxygenase reductase component: benC.
4. cis-1,2-Dihydroxy-4-methylcyclohexa-3,5-diene-1-carboxylate => 4-Methylcatechol. cis-1,2-Dihydroxy-4-methylcyclohexa-3,5-diene-1-carboxylate + NAD+ <=> 4-Methylcatechol + CO2 + NADH + H+ (R05292, EC 1.3.1.67). Catalysed by dihydroxycyclohexadiene carboxylate dehydrogenase: benD.
5. New starting compound: o-Toluate => 1,2-Dihydroxy-6-methylcyclohexa-3,5-dienecarboxylate. o-Toluate + Oxygen + NADH + H+ <=> 1,2-Dihydroxy-6-methylcyclohexa-3,5-dienecarboxylate + NAD+ (R05428, EC 1.14.12.-). Catalysed by benzoate/toluate 1,2-dioxygenase subunit alpha: NP165_16965; benzoate/toluate 1,2-dioxygenase subunit beta: benB; benzoate/toluate 1,2-dioxygenase reductase component: benC.
6. 1,2-Dihydroxy-6-methylcyclohexa-3,5-dienecarboxylate => 2,3-Dihydroxytoluene. 1,2-Dihydroxy-6-methylcyclohexa-3,5-dienecarboxylate + NAD+ <=> 2,3-Dihydroxytoluene + NADH + CO2 + H+ (R05314, EC 1.3.1.68). Catalysed by dihydroxycyclohexadiene carboxylate dehydrogenase: benD.
7. New starting compound: m-Methylbenzoate => 1,6-Dihydroxy-5-methylcyclohexa-2,4-dienecarboxylate. m-Methylbenzoate + NADH + Oxygen + H+ <=> 1,6-Dihydroxy-5-methylcyclohexa-2,4-dienecarboxylate + NAD+ (R05665, EC 1.14.12.-). Catalysed by benzoate/toluate 1,2-dioxygenase subunit alpha: NP165_16965; benzoate/toluate 1,2-dioxygenase subunit beta: benB; benzoate/toluate 1,2-dioxygenase reductase component: benC.
8. 1,6-Dihydroxy-5-methylcyclohexa-2,4-dienecarboxylate => 2,3-Dihydroxytoluene. 1,6-Dihydroxy-5-methylcyclohexa-2,4-dienecarboxylate + NAD+ <=> 2,3-Dihydroxytoluene + CO2 + NADH + H+ (R05309, EC 1.3.1.-). Catalysed by dihydroxycyclohexadiene carboxylate dehydrogenase: benD.

## Further reactions
- Toluate => cis-1,2-Dihydroxy-4-methylcyclohexa-3,5-diene-1-carboxylate. Toluate + Oxygen + NADPH + H+ <=> cis-1,2-Dihydroxy-4-methylcyclohexa-3,5-diene-1-carboxylate + NADP+ (R05291, EC 1.14.12.-). Catalysed by benzoate/toluate 1,2-dioxygenase subunit alpha: NP165_16965; benzoate/toluate 1,2-dioxygenase subunit beta: benB; benzoate/toluate 1,2-dioxygenase reductase component: benC.
- cis-1,2-Dihydroxy-4-methylcyclohexa-3,5-diene-1-carboxylate => 4-Methylcatechol. cis-1,2-Dihydroxy-4-methylcyclohexa-3,5-diene-1-carboxylate + NADP+ <=> 4-Methylcatechol + CO2 + NADPH + H+ (R05293, EC 1.3.1.67). Catalysed by dihydroxycyclohexadiene carboxylate dehydrogenase: benD.

## Modules complete in this genome
- Benzoate degradation, benzoate => catechol / methylbenzoate => methylcatechol (M00551)
